Salmonella enterica subsp. enterica serovar Enteritidis K12SE001

Carbohydrate-active enzymes of this genome, by CAZy family (locus or protein name [GenBank protein]).
Taxonomy ID: 149539
Lineage: cellular organisms; Bacteria; Pseudomonadati; Pseudomonadota; Gammaproteobacteria; Enterobacterales; Enterobacteriaceae; Salmonella; Salmonella enterica; Salmonella enterica subsp. enterica
Glycoside Hydrolases (GH) in 47 proteins; GlycosylTransferases (GT) in 43 proteins; Carbohydrate Esterases (CE) in 3 proteins; Carbohydrate-Binding Modules (CBM) in 12 proteins

GH1 (2): FV589_03965 [QEO48360.1]; FV589_00300 [QEO47671.1]
GH3 (2): FV589_07880 (BglX) [QEO49066.1]; FV589_09635 (NagZ) [QEO49381.1]
GH4 (2): FV589_10230 [QEO49493.1]; FV589_20730 (MelA) [QEO51398.1]
GH8 (1): FV589_01135 (BcsZ) [QEO47823.1]
GH13 (3): FV589_20045 (TreC) [QEO51270.1]; FV589_00875 [QEO47775.1]; FV589_13850 (AmyA) [QEO50150.1]
GH18+CBM5 (1): FV589_19205 [QEO51122.1]
GH19 (2): FV589_09075 [QEO49281.1]; FV589_13250 (fragment) [QEO50049.1]
GH19+CBM73 (1): FV589_18095 [QEO50911.1]
GH23 (5): FV589_05865 (MltF) [QEO48706.1]; FV589_04885 (IagB) [QEO48535.1]; FV589_19385 (SltY) [QEO51157.1]; FV589_03650 (MltC) [QEO48300.1]; FV589_12855 (EmtA) [QEO49978.1]
GH23+CBM50+CBM50 (1): FV589_17960 (MltD) [QEO50890.1]
GH24 (2): FV589_13330 [QEO50056.1]; FV589_01195 (fragment) [QEO47835.1]
GH31 (3): FV589_19085 [QEO51098.1]; FV589_22065 [QEO51634.1]; FV589_00450 (YicI) [QEO47694.1]
GH33 (1): FV589_09855 [QEO49423.1]
GH37 (2): FV589_12840 [QEO51864.1]; FV589_01205 (TreF) [QEO47837.1]
GH43 (1): FV589_18530 [QEO50995.1]
GH73 (2): FV589_00880 [QEO47776.1]; FV589_09500 (FlgJ) [QEO49355.1]
GH77 (1): FV589_01650 (MalQ) [QEO47922.1]
GH102 (1): FV589_04285 (MltA) [QEO48420.1]
GH103 (1): FV589_05115 (MltB) [QEO48579.1]
GH105 (1): FV589_13590 [QEO50104.1]
GH108 (2): FV589_19215 [QEO51124.1]; FV589_11980 [QEO49819.1]
GH127 (1): FV589_00800 [QEO47760.1]
GH186 (2): FV589_09340 (MdoG) [QEO51841.1]; FV589_11810 [QEO49787.1]
GHnc (2): FV589_00200 [QEO47653.1]; FV589_09585 (YceG) [QEO49371.1]
GT1 (1): FV589_05445 [QEO48634.1]
GT2 (10): FV589_07275 (ArnC) [QEO48953.1]; FV589_06775 (fragment) [QEO48861.1]; FV589_08290 [QEO49142.1]; FV589_08300 (RfbN) [QEO49144.1]; FV589_16530 [QEO50627.1]; FV589_08145 (WcaA) [QEO49114.1]; FV589_00660 [QEO47732.1]; FV589_09345 (MdoH) [QEO49325.1]; FV589_01125 (BcsA) [QEO47821.1]; FV589_08165 (WcaE) [QEO49118.1]
GT4 (6): FV589_00600 (WaaB) [QEO47720.1]; FV589_00625 [QEO47725.1]; FV589_08295 [QEO49143.1]; FV589_08220 (WcaL) [QEO49129.1]; FV589_00580 [QEO47718.1]; FV589_08190 (WcaI) [QEO49123.1]
GT5 (1): FV589_01545 (GlgA) [QEO47902.1]
GT8 (2): FV589_00610 (RfaJ) [QEO47722.1]; FV589_00605 (WaaO) [QEO47721.1]
GT9 (3): FV589_00640 (RfaF) [QEO47728.1]; FV589_00635 (RfaC) [QEO47727.1]; FV589_00575 (RfaQ) [QEO47717.1]
GT19 (1): FV589_18115 (LpxB) [QEO50915.1]
GT20 (1): FV589_13675 (OtsA) [QEO50120.1]
GT26 (1): FV589_22495 (RffM) [QEO51705.1]
GT28 (1): FV589_18640 (MurG) [QEO51016.1]
GT30 (1): FV589_00570 [QEO47716.1]
GT35 (2): FV589_01550 [QEO47903.1]; FV589_01645 (MalP) [QEO47921.1]
GT51 (4): FV589_01750 (MrcA) [QEO47942.1]; FV589_18315 (MrcB) [QEO50953.1]; FV589_06045 (PbpC) [QEO48741.1]; FV589_02590 (MtgA) [QEO48102.1]
GT56 (1): FV589_22505 [QEO51707.1]
GT73 (1): FV589_00620 (WaaZ) [QEO47724.1]
GT83 (1): FV589_07260 (ArnT) [QEO48950.1]
GT119 (2): FV589_18645 (FtsW) [QEO51017.1]; FV589_16160 (MrdB) [QEO50557.1]
GT120 (1): FV589_22500 (WzyE) [QEO51706.1]
GT121 (1): FV589_00630 (RfaL) [QEO47726.1]
GTnc (2): FV589_08155 (WcaC) [QEO49116.1]; FV589_21350 [QEO51507.1]
CE8 (1): FV589_15475 [QEO50442.1]
CE9 (1): FV589_15935 (NagA) [QEO50521.1]
CE11 (1): FV589_18610 (LpxC) [QEO51010.1]
CBM34+GH13 (1): FV589_17320 (MalZ) [QEO50776.1]
CBM48+GH13 (4): FV589_11470 (TreZ) [QEO49723.1]; FV589_11460 (GlgX) [QEO49722.1]; FV589_01535 (GlgX) [QEO47900.1]; FV589_01530 (GlgB) [QEO47899.1]
CBM50 (4): FV589_13485 (MepM) [QEO50084.1]; FV589_05330 (LysM) [QEO48613.1]; FV589_04030 [QEO48373.1]; FV589_04640 (NlpD) [QEO48490.1]